Organism: Ancylomarina euxina. Proteins placed by automatic annotation (unreviewed entries).

Sub-pathway: iminoaspartate from L-aspartate (oxidase route)
Step 1 of 1: L-aspartate oxidase (EC 1.4.3.16). Genes: nadB (DWB61_10250, A0A425Y0D4)
  L-aspartate + O2 = iminosuccinate + H2O2 [RHEA:25876]

Sub-pathway: nicotinate D-ribonucleotide from nicotinate
Step 1 of 1: nicotinate phosphoribosyltransferase (EC 6.3.4.21). Genes: DWB61_03600 (A0A425Y778)
  5-phospho-alpha-D-ribose 1-diphosphate + nicotinate + ATP + H2O = nicotinate beta-D-ribonucleotide + ADP + phosphate + diphosphate [RHEA:36163]

Sub-pathway: quinolinate from iminoaspartate
Step 1 of 1: quinolinate synthase (EC 2.5.1.72). Genes: nadA (DWB61_16760, A0A425XWT6)
  iminosuccinate + dihydroxyacetone phosphate = quinolinate + phosphate + 2 H2O + H(+) [RHEA:25888]

Sub-pathway: nicotinate D-ribonucleotide from quinolinate
Step 1 of 1: nicotinate-nucleotide diphosphorylase (carboxylating) (EC 2.4.2.19). Genes: nadC (DWB61_10255, A0A425Y0C0)
  nicotinate beta-D-ribonucleotide + CO2 + diphosphate = quinolinate + 5-phospho-alpha-D-ribose 1-diphosphate + 2 H(+) [RHEA:12733]

Sub-pathway: deamido-NAD(+) from nicotinate D-ribonucleotide
Step 1 of 1: nicotinate-nucleotide adenylyltransferase (EC 2.7.7.18). Genes: nadD (DWB61_16485, A0A425XX24)
  nicotinate beta-D-ribonucleotide + ATP + H(+) = deamido-NAD(+) + diphosphate [RHEA:22860]

Sub-pathway: NAD(+) from deamido-NAD(+) (L-Gln route)
Step 1 of 1: NAD(+) synthase (glutamine-hydrolyzing) (EC 6.3.5.1). Genes: nadE (DWB61_04035, A0A425Y512)
  deamido-NAD(+) + L-glutamine + ATP + H2O = L-glutamate + AMP + diphosphate + NAD(+) + H(+) [RHEA:24384]

Sub-pathway: NAD(+) from deamido-NAD(+) (ammonia route)
Step 1 of 1: NAD(+) synthase (EC 6.3.1.5). Genes: nadE (DWB61_03030, A0A425Y6M7)
  deamido-NAD(+) + NH4(+) + ATP = AMP + diphosphate + NAD(+) + H(+) [RHEA:21188]

Not placed at a step:
Other members. Genes: DWB61_10260 (A0A425Y0Q8)

Pathway: NAD(+) biosynthesis (cofactor biosynthesis) in Ancylomarina euxina.
